L-ascorbate degradation V

Organism: Musa acuminata
Source: BananaCyc enzyme list, placed on PMN pathways by enzyme name (computationally predicted pathway/genome database)

Identifier: PWY-6959
Pathway class: L-Ascorbate Degradation
Evidence in the reference record: computational

Summary (from the reference record of this pathway):
Summary from MetaCyc:

General Background

L-ascorbate, also known as vitamin C, fulfils multiple essential roles in both plants and animals. Being a strong reducing agent, it functions as an antioxidant and a redox buffer. It is also a cofactor for several enzymes, which are involved in many important pathways, including collagen hydroxylation, carnitine biosynthesis, norepinephrine biosynthesis, and hormone and tyrosine metabolism. In plants L-ascorbate is also implicated in defense against pathogens and in control of plant growth and development. A significant proportion of a plant’s ascorbate is found in the apoplast (the aqueous solution permeating the cell walls) [PMID 15608627].

Under aerobic conditions L-ascorbate is oxidized in cells to dehydroascorbate (via the radical monodehydroascorbate radical), which can be recycled back to ascorbate by the ascorbate glutathione cycle. However, once formed, dehydroascorbate can be further broken down in vivo by irreversible reactions, escaping the ascorbate glutathione cycle.

Several pathways for the irreversible catabolism of ascorbate have been described. Facultatively aerobic bacteria such as Escherichia coli and Klebsiella pneumoniae degrade L-ascorbate by different pathways under aerobic and anaerobic conditions (see L-ascorbate degradation II (bacterial, aerobic) and L-ascorbate degradation I (bacterial, anaerobic)). The anaerobic pathway begins with phosphorylation of ascorbate (mediated by a PTS-type transporter), while the aerobic pathway proceeds via 2,3-didehydro-L-gulonate. Both pathways produce D-xylulose 5-phosphate, a centeral metabolite that is fed into the pentose phosphate pathway [PMID 18708499].

Plants from the Vitaceae family (e.g. grapes) metabolize ascorbate to L-tartrate via the intermediates 2-keto-L-gulonate and L-idonate (see pathway L-ascorbate degradation IV). The tartrate skeleton is derived from carbons 1-4 of L-ascorbate, indicating a cleavage between carbons 4 and 5 [PMID 16567629]. 

The geraniaceous plant Pelargonium crispum metabolizes ascorbate to L-tartrate and oxalate via a different pathway, with L-threonate, rather than L-idonate, as an intermediate (see pathway L-ascorbate degradation III). In this case the tartrate skeleton is derived from carbons 3-6 of L-ascorbate, indicating a cleavage between carbons 2 and 3 [PMID 15862089]. Grapes are also known to accumulate oxalate, and thus may be using both pathways to generate tartrate.

About This Pathway

2,3-didehydro-L-gulonate (DKG) is a well established degradation product of dehydroascorbate (DHA), although the pathway(s) it is involved in are not well characterized. A study of ascorbate degradation by human lens homogenates found that under non-oxidative conditions DHA was hydrolyzed to DKG, which was subsequently converted to oxalate and L-erythrulose [PMID 10727845]. These findings contradicted an earlier study of L-ascorbate degradation into oxalate in several plants, which found that DKG was a very poor substrate for oxalate production (although it is possible that the pathways differ among plants and animals) [PMID 16659288].

This pathway describes the findings of a careful study that evaluated the different chemical reactions involved in DHA catabolism in the plant apoplast [PMID 21846329]. The study determined that DHA is a branch point in ascorbate catabolism - under oxidative conditions it is oxidized to oxalate and its esters (see L-ascorbate degradation III), while under non-oxidative conditions it is hydrolyzed to DKG. The oxidation:hydrolysis ratio is determined by the concentration of reactive oxygen species. 

Under non-enzymatic, non-oxidative conditions, DKG was formed slowly and converted to 2-carboxy-L-xylonolactone, which was reversibly de-lactonized to 2-carboxy-L-threo-pentonate [PMID 21846329]. There was little evidence for enzyme activity in the catabolism of DKG. The presence of either L-ascorbate or hydrogen peroxide supressed the formation of 2-carboxy-L-xylonolactone, suggesting that DKG was diverted under these conditions to competing oxidative pathways.

The fact that the pathway proceeds non-enzymatically suggests that it may occur in the apoplast of most, if not all plants.

Reaction steps:
1. 2 L-ascorbate + hydrogen peroxide => L-ascorbate + dehydroascorbate + 2 H2O (EC 1.11.1.11; RXN-12440; spontaneous)
   enzyme: L-ascorbate peroxidase, encoded by MA01_G02830, MA01_G02840, MA10_G16080, MA05_G21290, MA10_G26860, MA11_G09790, MA06_G27160, MA06_G34810, MA07_G07290, MA07_G15360, MA07_G19040, MA02_G20840, MA02_G20850, MA02_G20860, MA05_G07040
2. dehydroascorbate + H2O + H+ => dehydroascorbate (bicyclic form) (RXN-12862; spontaneous)
3. dehydroascorbate (bicyclic form) => 2,3-didehydro-L-gulonate + H+ (RXN-12861; spontaneous)
   follows step 1
4. 2,3-didehydro-L-gulonate => 2-carboxy-L-xylonolactone (RXN-12870; spontaneous)
5. 2-carboxy-L-xylonolactone + H2O => 2-carboxy-L-threo-pentonate + H+ (RXN-12871; spontaneous)

Genes (15): MA01_G02830, MA01_G02840, MA10_G16080, MA05_G21290, MA10_G26860, MA11_G09790, MA06_G27160, MA06_G34810, MA07_G07290, MA07_G15360, MA07_G19040, MA02_G20840, MA02_G20850, MA02_G20860, MA05_G07040
